Path2Models BMID000000140893: Selenocompound metabolism
Organism: Plasmodium chabaudi chabaudi
5 reactions and 5 genes.
The model assigns no subsystems; reactions are grouped by the KEGG pathway of their KEGG reaction, so a group may be only a fragment of its pathway. Arrows are two-way because the pipeline did not curate directions.

- 2 H(+) + 3 H2O + 3 NADP(+) + hydrogen selenide ⇌ 5 H(+) + selenous acid + 3 NADPH in the intracellular. Hydrogen selenide:NADP+ oxidoreductase (EC 1.8.1.2, 1.8.1.9), encoded by PC000178_03_0. KEGG R03596.
- H2O + ATP + hydrogen selenide ⇌ H(+) + selenophosphate + AMP + phosphate in the intracellular. ATP:selenide, water phosphotransferase (EC 2.7.9.3), encoded by PC001114_02_0. KEGG R03595.
- selenophosphate + H2O + O-Phosphoseryl-tRNA(Sec) ⇌ 2 phosphate + L-selenocysteinyl-tRNA(Sec) in the intracellular. selenophosphate:O-phospho-L-seryl-tRNA(Sec) selenium transferase (EC 2.9.1.2), encoded by PC001287_02_0. KEGG R08224.
- diphosphate(3-) + AMP + Sem-tRNA(Met) ⇌ L-selenomethionine + ATP + tRNA(Met) in the intracellular. Selenomethionine:tRNAMet ligase (AMP-forming) (EC 6.1.1.10), encoded by PC000365_02_0 or PC302317_00_0. KEGG R04773.
- 2 H2O + 2 NADP(+) + methylselenol ⇌ 2 H(+) + Methylselenic acid + 2 NADPH in the intracellular. methaneselenol:NADP+ oxidoreductase (EC 1.8.1.9), encoded by PC000178_03_0. KEGG R09372.

Genes: PC000178_03_0, PC001114_02_0, PC000365_02_0, PC302317_00_0, PC001287_02_0